Organism: Magnolia biondii
Source: MapMan bin assignment (PLAZA 5.0)

Pentakisphosphate (1):
MBI10_g00770_MAGBIO

Polyphosphate multikinase (1):
MBI07_g42018_MAGBIO

Polyphosphate (4):
MBI04_g20349_MAGBIO, MBI16_g05032_MAGBIO, MBI16_g41121_MAGBIO, MBI19_g25613_MAGBIO

Bifunctional pyrophosphate phosphatase (1):
MBI01_g01234_MAGBIO

MapMan bin: Multi-process regulation > phosphatidylinositol and inositol phosphate system > biosynthesis > inositol phosphate kinase activities
Identifier: 27.5.1.5
Parent bin: Multi-process regulation > phosphatidylinositol and inositol phosphate system > biosynthesis
Child terms with annotated genes: Multi-process regulation > phosphatidylinositol and inositol phosphate system > biosynthesis > inositol phosphate kinase activities > inositol pentakisphosphate kinase (IPK1) (1); Multi-process regulation > phosphatidylinositol and inositol phosphate system > biosynthesis > inositol phosphate kinase activities > inositol polyphosphate multikinase (IPK2) (1); Multi-process regulation > phosphatidylinositol and inositol phosphate system > biosynthesis > inositol phosphate kinase activities > inositol polyphosphate kinase (ITPK) (4); Multi-process regulation > phosphatidylinositol and inositol phosphate system > biosynthesis > inositol phosphate kinase activities > bifunctional inositol pyrophosphate kinase and phosphatase (VIP) (1)
